One subsystem of Fruitfly-GEM, a genome-scale metabolic model of Drosophila melanogaster, version 2.1.0: 44 reactions and 8 genes.

1. chondroitin sulfate A (GalNAc4S-GlcA) proteoglycan hydrolysis
   chondroitin sulfate A (GalNAc4S-GlcA) proteoglycan + H2O -> [protein]-L-serine + chondroitin sulfate A (GalNAc4S-GlcA), free chain  (lysosome)

2. arylsulfatase B (chondroitin sulfate A (GalNAc4S-GlcA), free chain), EC 3.1.6.12
   chondroitin sulfate A (GalNAc4S-GlcA), free chain + H2O -> chondroitin sulfate A (GalNAc4S-GlcA), degradation product 1 + H+ + sulfate  (lysosome)
   Genes: CG7402

3. beta-N-acetylhexosaminidase (chondroitin sulfate A), EC 3.2.1.52
   chondroitin sulfate A (GalNAc4S-GlcA), degradation product 1 + H2O -> chondroitin sulfate A (GalNAc4S-GlcA), degradation product 2 + N-acetylgalactosamine  (lysosome)
   Genes: fdl or CG7985

4. beta-glucuronidase (chondroitin sulfate A), EC 3.2.1.31
   chondroitin sulfate A (GalNAc4S-GlcA), degradation product 2 + H2O -> chondroitin sulfate A (GalNAc4S-GlcA), degradation product 3 + glucuronate  (lysosome)
   Genes: CG9701 or CG15117

5. arylsulfatase B (chondroitin sulfate A (GalNAc4S-GlcA), degradation product 3), EC 3.1.6.12
   chondroitin sulfate A (GalNAc4S-GlcA), degradation product 3 + H2O -> chondroitin sulfate A (GalNAc4S-GlcA), degradation product 4 + H+ + sulfate  (lysosome)
   Genes: CG7402

6. hyaluronoglucosaminidase (chondroitin sulfate A), EC 3.2.1.35, 3.2.1.52
   chondroitin sulfate A (GalNAc4S-GlcA), degradation product 4 + H2O -> chondroitin sulfate A (GalNAc4S-GlcA), degradation product 5 + N-acetylgalactosamine  (lysosome)
   Genes: fdl or CG7985

7. chondroitin sulfate A (GalNAc4S-GlcA), degradation product 5 hydrolysis
   chondroitin sulfate A (GalNAc4S-GlcA), degradation product 5 + 4 H2O -> D-xylose + 2 galactose + glucuronate + H+ + sulfate  (lysosome)

8. hyaluronoglucosaminidase (chondroitin sulfate A (GalNAc4S-GlcA), free chain), EC 3.2.1.35, 3.2.1.52
   chondroitin sulfate A (GalNAc4S-GlcA), free chain + 2 H2O -> chondroitin sulfate A (GalNAc4S-GlcA), degradation product 2 + H+ + N-acetylgalactosamine + sulfate  (lysosome)
   Genes: fdl or CG7985

9. chondroitin sulfate B - dermatan... hydrolysis
   chondroitin sulfate B - dermatan sulfate (IdoA2S-GalNAc4S) proteoglycan + H2O -> [protein]-L-serine + chondroitin sulfate B - dermatan sulfate (IdoA2S-GalNAc4S), free chain  (lysosome)

10. arylsulfatase B, EC 3.1.6.12
   chondroitin sulfate B - dermatan sulfate (IdoA2S-GalNAc4S), free chain + H2O -> chondroitin sulfate B - dermatan sulfate (IdoA2S-GalNAc4S), degradation product 1 + H+ + sulfate  (lysosome)
   Genes: CG7402

11. beta-N-acetylhexosaminidase, EC 3.2.1.52
   chondroitin sulfate B - dermatan sulfate (IdoA2S-GalNAc4S), degradation product 1 + H2O -> chondroitin sulfate B - dermatan sulfate (IdoA2S-GalNAc4S), degradation product 2 + N-acetylgalactosamine  (lysosome)
   Genes: fdl or CG7985

12. iduronate 2-sulfatase, EC 3.1.6.13
   chondroitin sulfate B - dermatan sulfate (IdoA2S-GalNAc4S), degradation product 2 + H2O -> chondroitin sulfate B - dermatan sulfate (IdoA2S-GalNAc4S), degradation product 3 + H+ + sulfate  (lysosome)
   Genes: Ids

13. alpha-L-iduronidase, EC 3.2.1.76
   chondroitin sulfate B - dermatan sulfate (IdoA2S-GalNAc4S), degradation product 3 + H2O -> chondroitin sulfate A (GalNAc4S-GlcA), degradation product 3 + L-iduronic acid  (lysosome)
   Genes: Idua

14. hyaluronoglucosaminidase, EC 3.2.1.35, 3.2.1.52
   chondroitin sulfate B - dermatan sulfate (IdoA2S-GalNAc4S), free chain + 2 H2O -> chondroitin sulfate B - dermatan sulfate (IdoA2S-GalNAc4S), degradation product 2 + H+ + N-acetylgalactosamine + sulfate  (lysosome)
   Genes: fdl or CG7985

15. chondroitin sulfate C (GalNAc6S-GlcA) proteoglycan hydrolysis
   chondroitin sulfate C (GalNAc6S-GlcA) proteoglycan + H2O -> [protein]-L-serine + chondroitin sulfate C (GalNAc6S-GlcA), free chain  (lysosome)

16. N-acetylgalactosamine-6-sulfatase (chondroitin sulfate C), EC 3.1.6.4, 3.2.1.18, 3.2.1.23, 3.4.16.5
   chondroitin sulfate C (GalNAc6S-GlcA), free chain + H2O -> chondroitin sulfate C (GalNAc6S-GlcA), degradation product 1 + H+ + sulfate  (lysosome)
   Genes: Ect3

17. beta-N-acetylhexosaminidase (chondroitin sulfate C), EC 3.2.1.52
   chondroitin sulfate C (GalNAc6S-GlcA), degradation product 1 + H2O -> chondroitin sulfate C (GalNAc6S-GlcA), degradation product 2 + N-acetylgalactosamine  (lysosome)
   Genes: fdl or CG7985

18. beta-glucuronidase (chondroitin sulfate C), EC 3.2.1.31
   chondroitin sulfate C (GalNAc6S-GlcA), degradation product 2 + H2O -> chondroitin sulfate C (GalNAc6S-GlcA), degradation product 3 + glucuronate  (lysosome)
   Genes: CG9701 or CG15117

19. N-acetylgalactosamine-6-sulfatase (chondroitin sulfate C...), EC 3.1.6.4, 3.2.1.18, 3.2.1.23, 3.4.16.5
   chondroitin sulfate C (GalNAc6S-GlcA), degradation product 3 + H2O -> chondroitin sulfate C (GalNAc6S-GlcA), degradation product 4 + H+ + sulfate  (lysosome)
   Genes: Ect3

20. beta-N-acetylhexosaminidase (chondroitin sulfate C), EC 3.2.1.52
   chondroitin sulfate C (GalNAc6S-GlcA), degradation product 4 + H2O -> chondroitin sulfate C (GalNAc6S-GlcA), degradation product 5 + N-acetylgalactosamine  (lysosome)
   Genes: fdl or CG7985

21. chondroitin sulfate C (GalNAc6S-GlcA), degradation product 5 hydrolysis
   chondroitin sulfate C (GalNAc6S-GlcA), degradation product 5 + 4 H2O -> D-xylose + 2 galactose + glucuronate + H+ + sulfate  (lysosome)

22. beta-N-acetylhexosaminidase (chondroitin sulfate C), EC 3.2.1.52
   chondroitin sulfate C (GalNAc6S-GlcA), degradation product 3 + 2 H2O -> chondroitin sulfate C (GalNAc6S-GlcA), degradation product 5 + H+ + N-acetylgalactosamine + sulfate  (lysosome)
   Genes: fdl or CG7985

23. beta-N-acetylhexosaminidase (chondroitin sulfate C (GalNAc6S-GlcA), free chain), EC 3.2.1.52
   chondroitin sulfate C (GalNAc6S-GlcA), free chain + 2 H2O -> chondroitin sulfate C (GalNAc6S-GlcA), degradation product 2 + H+ + N-acetylgalactosamine + sulfate  (lysosome)
   Genes: fdl or CG7985

24. chondroitin sulfate D (GlcNAc6S-GlcA2S) proteoglycan hydrolysis
   chondroitin sulfate D (GlcNAc6S-GlcA2S) proteoglycan + H2O -> [protein]-L-serine + chondroitin sulfate D (GlcNAc6S-GlcA2S), free chain  (lysosome)

25. N-acetylgalactosamine-6-sulfatase (chondroitin sulfate D), EC 3.1.6.4, 3.2.1.18, 3.2.1.23, 3.4.16.5
   chondroitin sulfate D (GlcNAc6S-GlcA2S), free chain + H2O -> chondroitin sulfate D (GlcNAc6S-GlcA2S), degradation product 1 + H+ + sulfate  (lysosome)
   Genes: Ect3

26. beta-N-acetylhexosaminidase (chondroitin sulfate D...), EC 3.2.1.52
   chondroitin sulfate D (GlcNAc6S-GlcA2S), degradation product 1 + H2O -> chondroitin sulfate D (GlcNAc6S-GlcA2S), degradation product 2 + N-acetylgalactosamine  (lysosome)
   Genes: fdl or CG7985

27. chondroitin sulfate D (GlcNAc6S-GlcA2S), degradation product 2 hydrolysis
   chondroitin sulfate D (GlcNAc6S-GlcA2S), degradation product 2 + H2O -> chondroitin sulfate D (GlcNAc6S-GlcA2S), degradation product 3 + H+ + sulfate  (lysosome)

28. beta-glucuronidase (chondroitin sulfate D), EC 3.2.1.31
   chondroitin sulfate D (GlcNAc6S-GlcA2S), degradation product 3 + H2O -> chondroitin sulfate D (GlcNAc6S-GlcA2S), degradation product 4 + glucuronate  (lysosome)
   Genes: CG9701 or CG15117

29. N-acetylgalactosamine-6-sulfatase (chondroitin sulfate D...), EC 3.1.6.4, 3.2.1.18, 3.2.1.23, 3.4.16.5
   chondroitin sulfate D (GlcNAc6S-GlcA2S), degradation product 4 + H2O -> chondroitin sulfate D (GlcNAc6S-GlcA2S), degradation product 5 + H+ + sulfate  (lysosome)
   Genes: Ect3

30. beta-N-acetylhexosaminidase (chondroitin sulfate D...), EC 3.2.1.52
   chondroitin sulfate D (GlcNAc6S-GlcA2S), degradation product 5 + H2O -> chondroitin sulfate D (GlcNAc6S-GlcA2S), degradation product 6 + N-acetylgalactosamine  (lysosome)
   Genes: fdl or CG7985

31. chondroitin sulfate D (GlcNAc6S-GlcA2S), degradation product 6 hydrolysis
   chondroitin sulfate D (GlcNAc6S-GlcA2S), degradation product 6 + H2O -> chondroitin sulfate C (GalNAc6S-GlcA), degradation product 5 + H+ + sulfate  (lysosome)

32. beta-N-acetylhexosaminidase (chondroitin sulfate D...), EC 3.2.1.52
   chondroitin sulfate D (GlcNAc6S-GlcA2S), degradation product 4 + 2 H2O -> chondroitin sulfate D (GlcNAc6S-GlcA2S), degradation product 6 + H+ + N-acetylgalactosamine + sulfate  (lysosome)
   Genes: fdl or CG7985

33. beta-N-acetylhexosaminidase (chondroitin sulfate D), EC 3.2.1.52
   chondroitin sulfate D (GlcNAc6S-GlcA2S), free chain + 2 H2O -> chondroitin sulfate D (GlcNAc6S-GlcA2S), degradation product 2 + H+ + N-acetylgalactosamine + sulfate  (lysosome)
   Genes: fdl or CG7985

34. chondroitin sulfate E (GalNAc4,6diS-GlcA) proteoglycan hydrolysis
   chondroitin sulfate E (GalNAc4,6diS-GlcA) proteoglycan + H2O -> [protein]-L-serine + chondroitin sulfate E (GalNAc4,6diS-GlcA), free chain  (lysosome)

35. arylsulfatase B (chondroitin sulfate E (GalNAc4,6diS-GlcA), free chain), EC 3.1.6.12
   chondroitin sulfate E (GalNAc4,6diS-GlcA), free chain + H2O -> chondroitin sulfate E (GalNAc4,6diS-GlcA), degradation product 1 + H+ + sulfate  (lysosome)
   Genes: CG7402

36. N-acetylgalactosamine-6-sulfatase (chondroitin sulfate E...), EC 3.1.6.4, 3.2.1.18, 3.2.1.23, 3.4.16.5
   chondroitin sulfate E (GalNAc4,6diS-GlcA), degradation product 1 + H2O -> chondroitin sulfate E (GalNAc4,6diS-GlcA), degradation product 2 + H+ + sulfate  (lysosome)
   Genes: Ect3

37. beta-N-acetylhexosaminidase (chondroitin sulfate E...), EC 3.2.1.52
   chondroitin sulfate E (GalNAc4,6diS-GlcA), degradation product 2 + H2O -> chondroitin sulfate E (GalNAc4,6diS-GlcA), degradation product 3 + N-acetylgalactosamine  (lysosome)
   Genes: fdl or CG7985

38. beta-glucuronidase (chondroitin sulfate E), EC 3.2.1.31
   chondroitin sulfate E (GalNAc4,6diS-GlcA), degradation product 3 + H2O -> chondroitin sulfate E (GalNAc4,6diS-GlcA), degradation product 4 + glucuronate  (lysosome)
   Genes: CG9701 or CG15117

39. beta-N-acetylhexosaminidase (chondroitin sulfate E...), EC 3.2.1.52
   chondroitin sulfate E (GalNAc4,6diS-GlcA), degradation product 4 + 3 H2O -> chondroitin sulfate E (GalNAc4,6diS-GlcA), degradation product 7 + 2 H+ + N-acetylgalactosamine + 2 sulfate  (lysosome)
   Genes: fdl or CG7985

40. chondroitin sulfate E (GalNAc4,6diS-GlcA), degradation product 7 hydrolysis
   chondroitin sulfate E (GalNAc4,6diS-GlcA), degradation product 7 + 5 H2O -> D-xylose + 2 galactose + glucuronate + 2 H+ + 2 sulfate  (lysosome)

41. arylsulfatase B (chondroitin sulfate E), EC 3.1.6.12
   chondroitin sulfate E (GalNAc4,6diS-GlcA), degradation product 4 + H2O -> chondroitin sulfate E (GalNAc4,6diS-GlcA), degradation product 5 + H+ + sulfate  (lysosome)
   Genes: CG7402

42. carboxypeptidase C (chondroitin sulfate E), EC 3.4.16.5, 3.2.1.35, 3.1.6.4, 3.2.1.23
   chondroitin sulfate E (GalNAc4,6diS-GlcA), degradation product 5 + H2O -> chondroitin sulfate E (GalNAc4,6diS-GlcA), degradation product 6 + H+ + sulfate  (lysosome)
   Genes: Ect3

43. beta-N-acetylhexosaminidase (chondroitin sulfate E...), EC 3.2.1.52
   chondroitin sulfate E (GalNAc4,6diS-GlcA), degradation product 6 + H2O -> chondroitin sulfate E (GalNAc4,6diS-GlcA), degradation product 7 + N-acetylgalactosamine  (lysosome)
   Genes: fdl or CG7985

44. hyaluronoglucosaminidase (chondroitin sulfate E (GalNAc4,6diS-GlcA), free chain), EC 3.2.1.35, 3.2.1.52
   chondroitin sulfate E (GalNAc4,6diS-GlcA), free chain + 3 H2O -> chondroitin sulfate E (GalNAc4,6diS-GlcA), degradation product 3 + 2 H+ + N-acetylgalactosamine + 2 sulfate  (lysosome)
   Genes: fdl or CG7985

Genes: CG7402, fdl, CG7985, CG9701, CG15117, Ids, Idua, Ect3

Subsystem: Chondroitin sulfate degradation